L-arginine biosynthesis in Clostridium oryzae

Class: Amino-acid biosynthesis. Proteins placed by automatic annotation (unreviewed entries).

Sub-pathway: N(2)-acetyl-L-ornithine from L-glutamate
Step 2 of 4: acetylglutamate kinase (EC 2.7.2.8). Genes: argB (CLORY_21630, A0A1V4IP38)
  N-acetyl-L-glutamate + ATP = N-acetyl-L-glutamyl 5-phosphate + ADP [RHEA:14629]
Step 3 of 4: N-acetyl-gamma-glutamyl-phosphate reductase (EC 1.2.1.38). Genes: argC (CLORY_21640, A0A1V4IPB9)
  N-acetyl-L-glutamate 5-semialdehyde + phosphate + NADP(+) = N-acetyl-L-glutamyl 5-phosphate + NADPH + H(+) [RHEA:21588]

Sub-pathway: carbamoyl phosphate from bicarbonate
Step 1 of 1: carbamoyl-phosphate synthase (glutamine-hydrolyzing) (EC 6.3.5.5). Genes: carA_2 (CLORY_28780, A0A1V4IK71), carA_1 (CLORY_19360, A0A1V4IQD3)
  hydrogencarbonate + L-glutamine + 2 ATP + H2O = carbamoyl phosphate + L-glutamate + 2 ADP + phosphate + 2 H(+) [RHEA:18633]
  L-glutamine + H2O = L-glutamate + NH4(+) [RHEA:15889]
Step 1 of 1: carbamoyl-phosphate synthase (glutamine-hydrolyzing) (EC 6.3.5.5); carbamoyl-phosphate synthase (ammonia) (EC 6.3.4.16). Genes: carB_3 (CLORY_28770, A0A1V4IJV4), carB_1 (CLORY_19350, A0A1V4IQ18)
  hydrogencarbonate + L-glutamine + 2 ATP + H2O = carbamoyl phosphate + L-glutamate + 2 ADP + phosphate + 2 H(+) [RHEA:18633]
  hydrogencarbonate + NH4(+) + 2 ATP = carbamoyl phosphate + 2 ADP + phosphate + 2 H(+) [RHEA:18029]

Sub-pathway: L-arginine from L-ornithine and carbamoyl phosphate
Step 2 of 3: argininosuccinate synthase (EC 6.3.4.5). Genes: argG (CLORY_24250, A0A1V4IMV7)
  L-citrulline + L-aspartate + ATP = 2-(N(omega)-L-arginino)succinate + AMP + diphosphate + H(+) [RHEA:10932]
Step 3 of 3: argininosuccinate lyase (EC 4.3.2.1). Genes: argH1 (CLORY_24240, A0A1V4IMF8)
  2-(N(omega)-L-arginino)succinate = fumarate + L-arginine [RHEA:24020]

Not placed at a step:
Other members. Genes: argR (CLORY_12770, A0A1V4ITU1)
